DNA replication in Phytopseudomonas straminea

Class: Genetic information processing. Proteins placed by automatic annotation (unreviewed entries).

Member: ribonucleoside-diphosphate reductase (EC 1.17.4.1). Genes: SAMN05216372_103372 (A0A1I1UIG8), SAMN05216372_103373 (A0A1I1UII9)
  a 2'-deoxyribonucleoside 5'-diphosphate + [thioredoxin]-disulfide + H2O = a ribonucleoside 5'-diphosphate + [thioredoxin]-dithiol [RHEA:23252]
